phospholipid desaturation

Organism: Zea mays NC350
Source: MaizeGDB_E2P2_NC350 E2P2 pathway table (computationally predicted pathway/genome database)

Reaction steps:
1. 1-oleoyl-2-oleoyl-phosphatidylcholine + dioxygen + 2 ferrocytochrome b5 + 2 H+ => 1-linoleoyl-2-oleoyl-phosphatidylcholine + 2 H2O + 2 ferricytochrome b5 (EC 1.14.19.22; RXN-8320)
   no enzyme is linked to this step in the database
2. 1-linoleoyl-2-oleoyl-phosphatidylcholine + dioxygen + 2 ferrocytochrome b5 + 2 H+ => 1-α-linolenoyl-2-oleoyl-phosphatidylcholine + 2 H2O + 2 ferricytochrome b5 (EC 1.14.19.25; RXN-8321)
   no enzyme is linked to this step in the database
3. 1-α-linolenoyl-2-oleoyl-phosphatidylcholine + dioxygen + 2 ferrocytochrome b5 + 2 H+ => 1-α-linolenoyl-2-linoleoyl-phosphatidylcholine + 2 H2O + 2 ferricytochrome b5 (EC 1.14.19.22; RXN-8330)
   no enzyme is linked to this step in the database
4. 1-oleoyl-2-oleoyl-phosphatidylcholine + dioxygen + 2 ferrocytochrome b5 + 2 H+ => 1-oleoyl-2-linoleoyl-phosphatidylcholine + 2 H2O + 2 ferricytochrome b5 (EC 1.14.19.22; RXN-8327)
   no enzyme is linked to this step in the database
5. 1-oleoyl-2-linoleoyl-phosphatidylcholine + dioxygen + 2 ferrocytochrome b5 + 2 H+ => 1-linoleoyl-2-linoleoyl-phosphatidylcholine + 2 H2O + 2 ferricytochrome b5 (EC 1.14.19.22; RXN-8322)
   no enzyme is linked to this step in the database
6. 1-linoleoyl-2-linoleoyl-phosphatidylcholine + dioxygen + 2 ferrocytochrome b5 + 2 H+ => 1-α-linolenoyl-2-linoleoyl-phosphatidylcholine + 2 H2O + 2 ferricytochrome b5 (EC 1.14.19.25; RXN-8323)
   no enzyme is linked to this step in the database
7. 1-α-linolenoyl-2-linoleoyl-phosphatidylcholine + dioxygen + 2 ferrocytochrome b5 + 2 H+ => 1-α-linolenoyl-2-α-linolenoyl-phosphatidylcholine + 2 H2O + 2 ferricytochrome b5 (EC 1.14.19.25; RXN-8331)
   no enzyme is linked to this step in the database
   follows step 3
8. 1-oleoyl-2-linoleoyl-phosphatidylcholine + dioxygen + 2 ferrocytochrome b5 + 2 H+ => 1-oleoyl-2-α-linolenoyl-phosphatidylcholine + 2 H2O + 2 ferricytochrome b5 (EC 1.14.19.25; RXN-8326)
   no enzyme is linked to this step in the database
   follows step 4
9. 1-oleoyl-2-α-linolenoyl-phosphatidylcholine + dioxygen + 2 ferrocytochrome b5 + 2 H+ => 1-linoleoyl-2-α-linolenoyl-phosphatidylcholine + 2 H2O + 2 ferricytochrome b5 (EC 1.14.19.22; RXN-8324)
   no enzyme is linked to this step in the database
10. 1-linoleoyl-2-oleoyl-phosphatidylcholine + dioxygen + 2 ferrocytochrome b5 + 2 H+ => 1-linoleoyl-2-linoleoyl-phosphatidylcholine + 2 H2O + 2 ferricytochrome b5 (EC 1.14.19.22; RXN-8328)
   no enzyme is linked to this step in the database
   follows step 1
11. 1-linoleoyl-2-linoleoyl-phosphatidylcholine + dioxygen + 2 ferrocytochrome b5 + 2 H+ => 1-linoleoyl-2-α-linolenoyl-phosphatidylcholine + 2 H2O + 2 ferricytochrome b5 (EC 1.14.19.25; RXN-8329)
   no enzyme is linked to this step in the database
   follows step 5
12. 1-linoleoyl-2-α-linolenoyl-phosphatidylcholine + dioxygen + 2 ferrocytochrome b5 + 2 H+ => 1-α-linolenoyl-2-α-linolenoyl-phosphatidylcholine + 2 H2O + 2 ferricytochrome b5 (EC 1.14.19.25; RXN-8325)
   no enzyme is linked to this step in the database
   follows step 9
13. 1-oleoyl-2-palmitoyl-phosphatidylglycerol + dioxygen + 2 reduced ferredoxin [iron-sulfur] cluster + 2 H+ => 1-linoleoyl-2-palmitoyl-phosphatidylglycerol + 2 H2O + 2 oxidized ferredoxin [iron-sulfur] cluster (EC 1.14.19.23; RXN-8316)
   no enzyme is linked to this step in the database
14. 1-linoleoyl-2-palmitoyl-phosphatidylglycerol + dioxygen + 2 reduced ferredoxin [iron-sulfur] cluster + 2 H+ => 1-α-linolenoyl-2-palmitoyl-phosphatidylglycerol + 2 H2O + 2 oxidized ferredoxin [iron-sulfur] cluster (EC 1.14.19.35; RXN-8317)
   no enzyme is linked to this step in the database
15. 1-α-linolenoyl-2-palmitoyl-phosphatidylglycerol + dioxygen + 2 reduced ferredoxin [iron-sulfur] cluster + 2 H+ => 1-α-linolenoyl-2-(3E)-hexadecenoyl-phosphatidylglycerol + 2 H2O + 2 oxidized ferredoxin [iron-sulfur] cluster (EC 1.14.19.43; RXN-8319)
   no enzyme is linked to this step in the database
16. 1-oleoyl-2-palmitoyl-phosphatidylglycerol + dioxygen + 2 reduced ferredoxin [iron-sulfur] cluster + 2 H+ => 1-oleoyl-2-(3E)-hexadecenoyl-phosphatidylglycerol + 2 H2O + 2 oxidized ferredoxin [iron-sulfur] cluster (EC 1.14.19.43; RXN-1725)
   enzyme: palmitoyl-[glycerolipid] 3-(E)-desaturase, encoded by Zm00036ab425750, Zm00036ab425790
17. 1-oleoyl-2-(3E)-hexadecenoyl-phosphatidylglycerol + dioxygen + 2 reduced ferredoxin [iron-sulfur] cluster + 2 H+ => 1-linoleoyl-2-(3E)-hexadecenoyl-phosphatidylglycerol + 2 H2O + 2 oxidized ferredoxin [iron-sulfur] cluster (EC 1.14.19.23; RXN-1726)
   enzyme: acyl-lipid (n+3)-(Z)-desaturase (ferredoxin), encoded by Zm00036ab042230
18. 1-linoleoyl-2-palmitoyl-phosphatidylglycerol + dioxygen + 2 reduced ferredoxin [iron-sulfur] cluster + 2 H+ => 1-linoleoyl-2-(3E)-hexadecenoyl-phosphatidylglycerol + 2 H2O + 2 oxidized ferredoxin [iron-sulfur] cluster (EC 1.14.19.43; RXN-8318)
   no enzyme is linked to this step in the database
   follows step 13
19. 1-linoleoyl-2-(3E)-hexadecenoyl-phosphatidylglycerol + dioxygen + 2 reduced ferredoxin [iron-sulfur] cluster + 2 H+ => 1-α-linolenoyl-2-(3E)-hexadecenoyl-phosphatidylglycerol + 2 H2O + 2 oxidized ferredoxin [iron-sulfur] cluster (EC 1.14.19.35; RXN-1727)
   enzyme: sn-2 acyl-lipid omega-3 desaturase (ferredoxin), encoded by Zm00036ab013910, Zm00036ab115200, Zm00036ab407740
   follows step 17
20. 1-palmitoyl-2-oleoyl-phosphatidylcholine + dioxygen + 2 ferrocytochrome b5 + 2 H+ => 1-palmitoyl-2-linoleoyl-phosphatidylcholine + 2 H2O + 2 ferricytochrome b5 (EC 1.14.19.22; RXN-8360)
   no enzyme is linked to this step in the database
21. 1-palmitoyl-2-linoleoyl-phosphatidylcholine + dioxygen + 2 ferrocytochrome b5 + 2 H+ => 1-palmitoyl-2-α-linolenoyl-phosphatidylcholine + 2 H2O + 2 ferricytochrome b5 (EC 1.14.19.25; RXN-8361)
   no enzyme is linked to this step in the database

Genes (6): Zm00036ab425750, Zm00036ab425790, Zm00036ab042230, Zm00036ab013910, Zm00036ab115200, Zm00036ab407740

Identifier: PWY-762
Synonyms: fatty acid desaturation; polyunsaturated phospholipid biosynthesis
Pathway class: Phospholipid Biosynthesis
Evidence in the reference record: experimental
References: PMID 10677432

Summary (from the reference record of this pathway):
Fatty acids constitute a major component of plant membranes in the form of glycerolipids, mainly phosphoglycerolipids and glycosylglycerolipids. The majority of them have C16 or C18 carbon chains and are attached to the sn-1 and sn-2 positions of the glycerol backbone. In Arabidopsis, the major fatty acids are C16:0, C16:1, C16:2, C16:3, C18:1, C18:2, and C18:3. Unsaturated fatty acids are significant to membrane functions such as photosynthesis and cold tolerance. C16:3 and C18:3 together make up more than 90% of the fatty acid content of monogalactosyldiacylglycerol (MGDG), a major glycosylglycerolipid of leaf chloroplast membranes. C18:1 is desaturated from C18:0 in the form of stearoyl-ACP (oleate biosynthesis I (plants)) and is subsequently incorporated into glycerolipids. The rest of the unsaturated fatty acids, C16:1, C16:2, C16:3, C18:2 and C18:3, on the other hand, are desaturated from C16:0 or C18:1 after C16:0 and C18:1 are incorporated into glycerolipids. These latter desaturation processes are catalyzed by membrane-bound fatty acid desaturases, and occur in chloroplasts and ER. Fatty acid desaturation is best studied in Arabidopsis using desaturase mutants. The desaturation of phosphatidylglycerol occurs in the chloroplast, and the desaturation of phosphatidylcholine occurs in the ER. Note that desaturation occurs on both sn-1 and sn-2 acyl chains, and that the order of the desaturation steps on one chain versus the other is not known. Here, all the possible steps are presented.
